Organism: Cryobacterium gelidum. Proteins placed by automatic annotation (unreviewed entries).

Sub-pathway: GDP-L-fucose from GDP-alpha-D-mannose
Step 2 of 2: GDP-L-fucose synthase (EC 1.1.1.271). Genes: fcl (E3T50_15265, A0A4R9ANF7)
  GDP-beta-L-fucose + NADP(+) = GDP-4-dehydro-alpha-D-rhamnose + NADPH + H(+) [RHEA:18885]

Pathway: GDP-L-fucose biosynthesis via de novo pathway (nucleotide-sugar biosynthesis) in Cryobacterium gelidum.
